Gluconeogenesis in Craterostigmus tasmanianus

Class: Carbohydrate biosynthesis. Proteins placed by automatic annotation (unreviewed entries).

Member: triose-phosphate isomerase (EC 5.3.1.1). Genes: D0URZ0
  D-glyceraldehyde 3-phosphate = dihydroxyacetone phosphate [RHEA:18585]
